L-alanine degradation via dehydrogenase pathway in Kribbella sandramycini

Class: Amino-acid degradation. Proteins placed by automatic annotation (unreviewed entries).

Sub-pathway: NH(3) and pyruvate from L-alanine
Step 1 of 1: alanine dehydrogenase (EC 1.4.1.1). Genes: ald (HPO96_33565, A0A7Y4L6B8), ald (HPO96_27805, A0A7Y4P3F4)
  L-alanine + NAD(+) + H2O = pyruvate + NH4(+) + NADH + H(+) [RHEA:18405]
